# Pantothenate and CoA biosynthesis - Xylophilus sp. GOD-11R
KEGG pathway xyg00770
Organism: Xylophilus sp. GOD-11R (Prokaryotes > Bacteria > Betaproteobacteria > Xylophilus)
The steps and any description are KEGG's general ones. This genome's genes are matched to them by orthology.
Class: Metabolism > Metabolism of cofactors and vitamins

[Coenzyme A biosynthesis, pantothenate => CoA (module M00120, complete in this genome)]
1) Pantothenate => D-4'-Phosphopantothenate. ATP + Pantothenate <=> ADP + D-4'-Phosphopantothenate (R03018, EC 2.7.1.33). Catalysed by type III pantothenate kinase: R9X41_03900.
2) D-4'-Phosphopantothenate => (R)-4'-Phosphopantothenoyl-L-cysteine. CTP + D-4'-Phosphopantothenate + L-Cysteine <=> CMP + Diphosphate + (R)-4'-Phosphopantothenoyl-L-cysteine (R04231, EC 6.3.2.5). Catalysed by phosphopantothenoylcysteine decarboxylase / phosphopantothenate---cysteine ligase: coaBC (R9X41_05960).
3) (R)-4'-Phosphopantothenoyl-L-cysteine => Pantetheine 4'-phosphate. (R)-4'-Phosphopantothenoyl-L-cysteine <=> Pantetheine 4'-phosphate + CO2 (R03269, EC 4.1.1.36). Catalysed by phosphopantothenoylcysteine decarboxylase / phosphopantothenate---cysteine ligase: coaBC.
4) Pantetheine 4'-phosphate <=> Dephospho-CoA. ATP + Pantetheine 4'-phosphate <=> Diphosphate + Dephospho-CoA (R03035, EC 2.7.7.3). Catalysed by pantetheine-phosphate adenylyltransferase: coaD (R9X41_20985).
5) Dephospho-CoA => CoA. ATP + Dephospho-CoA <=> ADP + CoA (R00130, EC 2.7.1.24). Catalysed by dephospho-CoA kinase: coaE (R9X41_03125).

[Pantothenate biosynthesis, valine/L-aspartate => pantothenate (module M00119, partly present)]
1) L-Valine <=> 3-Methyl-2-oxobutanoic acid. L-Valine + 2-Oxoglutarate <=> 3-Methyl-2-oxobutanoic acid + L-Glutamate (R01214, EC 2.6.1.42). Catalysed by branched-chain amino acid aminotransferase: R9X41_22260.
2) 3-Methyl-2-oxobutanoic acid => 2-Dehydropantoate. 5,10-Methylenetetrahydrofolate + 3-Methyl-2-oxobutanoic acid + H2O <=> Tetrahydrofolate + 2-Dehydropantoate (R01226, EC 2.1.2.11). Catalysed by 3-methyl-2-oxobutanoate hydroxymethyltransferase: panB (R9X41_14115).
3) 2-Dehydropantoate <=> (R)-Pantoate. (R)-Pantoate + NADP+ <=> 2-Dehydropantoate + NADPH + H+ (R02472, EC 1.1.1.169). Catalysed by 2-dehydropantoate 2-reductase: R9X41_10970, R9X41_11260.
4) New starting compound: L-Aspartate => beta-Alanine. Reaction R00489. No gene is listed for this step.
5) (R)-Pantoate + beta-Alanine => Pantothenate. ATP + (R)-Pantoate + beta-Alanine <=> AMP + Diphosphate + Pantothenate (R02473, EC 6.3.2.1). Catalysed by pantoate--beta-alanine ligase: panC (R9X41_14120).

[Further reactions]
- 3-Aminopropanal => beta-Alanine. 3-Aminopropanal + NAD+ + H2O <=> beta-Alanine + NADH + H+ (R00904, EC 1.2.1.3). Catalysed by aldehyde dehydrogenase (NAD+): R9X41_06545.
- CoA + Apo-[acyl-carrier protein] => Acyl-carrier protein + Adenosine 3',5'-bisphosphate. CoA + Apo-[acyl-carrier protein] <=> Adenosine 3',5'-bisphosphate + Acyl-carrier protein (R01625, EC 2.7.8.7, 2.7.8.-). Catalysed by holo-[acyl-carrier protein] synthase: acpS (R9X41_21280), acpS (R9X41_17850); 4'-phosphopantetheinyl transferase: R9X41_00010, R9X41_10125, R9X41_15150.
- Pyruvate => (S)-2-Acetolactate. (S)-2-Acetolactate + CO2 <=> 2 Pyruvate (R00226, EC 2.2.1.6). Catalysed by acetolactate synthase I/II/III large subunit: R9X41_06965, R9X41_07205, R9X41_09100, R9X41_10195, R9X41_14150, R9X41_14775, R9X41_14795; acetolactate synthase I/III small subunit: ilvN (R9X41_09105).
- (S)-2-Acetolactate => (R)-2,3-Dihydroxy-3-methylbutanoate. (R)-2,3-Dihydroxy-3-methylbutanoate + NADP+ <=> (S)-2-Acetolactate + NADPH + H+ (R04439, EC 1.1.1.86). Catalysed by ketol-acid reductoisomerase: ilvC (R9X41_09110).
- (R)-2,3-Dihydroxy-3-methylbutanoate => 3-Methyl-2-oxobutanoic acid. (R)-2,3-Dihydroxy-3-methylbutanoate <=> 3-Methyl-2-oxobutanoic acid + H2O (R04441, EC 4.2.1.9). Catalysed by dihydroxy-acid dehydratase: ilvD (R9X41_07895).
- 3-Ureidopropionate => beta-Alanine. 3-Ureidopropionate + H2O <=> beta-Alanine + CO2 + Ammonia (R00905, EC 3.5.1.6). Catalysed by beta-ureidopropionase / N-carbamoyl-L-amino-acid hydrolase: R9X41_21450, uraD (R9X41_03305), R9X41_13400, R9X41_15930, R9X41_16075.
- Pantetheine => Pantetheine 4'-phosphate. ATP + Pantetheine <=> ADP + Pantetheine 4'-phosphate (R02971, EC 2.7.1.33). Catalysed by type III pantothenate kinase: R9X41_03900.
- N-((R)-Pantothenoyl)-L-cysteine => (R)-4'-Phosphopantothenoyl-L-cysteine. ATP + N-((R)-Pantothenoyl)-L-cysteine <=> ADP + (R)-4'-Phosphopantothenoyl-L-cysteine (R04391, EC 2.7.1.33). Catalysed by type III pantothenate kinase: R9X41_03900.

[Modules complete in this genome]
- Valine/isoleucine biosynthesis, pyruvate => valine / 2-oxobutanoate => isoleucine (M00019)
- Coenzyme A biosynthesis, pantothenate => CoA (M00120)
